Methylglyoxal degradation in Yamadazyma tenuis ATCC 10573

Class: Secondary metabolite metabolism. Proteins placed by automatic annotation (unreviewed entries).

Sub-pathway: (R)-lactate from methylglyoxal
Step 1 of 2: lactoylglutathione lyase (EC 4.4.1.5). Genes: CANTEDRAFT_112882 (G3AZ70)
  (R)-S-lactoylglutathione = methylglyoxal + glutathione [RHEA:19069]
Step 2 of 2: hydroxyacylglutathione hydrolase (EC 3.1.2.6). Genes: CANTEDRAFT_110572 (G3BC05)
  an S-(2-hydroxyacyl)glutathione + H2O = a 2-hydroxy carboxylate + glutathione + H(+) [RHEA:21864]
